KEGG_TRANSLATION_INITIATION_FACTOR_6
Populus trichocarpa, PlantGSEA

translation initiation factor 6

Genes (2):
Potri.007G064800, Potri.010G229800
